Organism: Corynebacterium humireducens NBRC 106098 = DSM 45392. Proteins placed by automatic annotation (unreviewed entries).

Sub-pathway: UDP from UMP (UMPK route)
Step 1 of 1: UMP kinase (EC 2.7.4.22). Genes: pyrH (B842_08180, A0A0B5D3G1)
  UMP + ATP = UDP + ADP [RHEA:24400]

Pathway: CTP biosynthesis via de novo pathway (pyrimidine metabolism) in Corynebacterium humireducens NBRC 106098 = DSM 45392.
